Organism: Marinomonas mediterranea MMB-1. Proteins placed by automatic annotation (unreviewed entries).

Sub-pathway: heme O from protoheme
Step 1 of 1: heme o synthase (EC 2.5.1.141). Genes: cyoE (Marme_0151, F2JW67)
  heme b + (2E,6E)-farnesyl diphosphate + H2O = Fe(II)-heme o + diphosphate [RHEA:28070]

Pathway: heme O biosynthesis (porphyrin-containing compound metabolism) in Marinomonas mediterranea MMB-1.
